Spermidine biosynthesis in Wenjunlia vitaminophila

Class: Amine and polyamine biosynthesis. Proteins placed by automatic annotation (unreviewed entries).

Sub-pathway: spermidine from putrescine
Step 1 of 1: spermidine synthase (EC 2.5.1.16). Genes: speE (AQ490_26830, A0A0T6LPS2)
  S-adenosyl 3-(methylsulfanyl)propylamine + putrescine = S-methyl-5'-thioadenosine + spermidine + H(+) [RHEA:12721]
